Organism: Tripterygium wilfordii
Source: MapMan bin assignment (PLAZA 5.0)

Genes assigned to this bin (1):
- TWI14G0547

MapMan bin: RNA processing > RNA surveillance > exosome complex > EXO9 core complex > component RRP4
Identifier: 16.4.1.1.7
Parent bin: RNA processing > RNA surveillance > exosome complex > EXO9 core complex
